# Vancomycin resistance - Kitasatospora camelliae
KEGG pathway kcm01502
Organism: Kitasatospora camelliae (Prokaryotes > Bacteria > Actinomycetota > Kitasatospora)
Genes are placed on KEGG's reference pathway by orthology. The organism may not use every step.
Only part of this genome's gene assignments is listed here.
Class: Human Diseases > Drug resistance: antimicrobial

[Genes]
mraY (ABWK59_09810): phospho-N-acetylmuramoyl-pentapeptide-transferase [K01000; EC 2.7.8.13]
alr (ABWK59_04235): alanine racemase [K01775; EC 5.1.1.1]
alr (ABWK59_14530): alanine racemase [K01775; EC 5.1.1.1]
murF (ABWK59_09815): UDP-N-acetylmuramoyl-tripeptide--D-alanyl-D-alanine ligase [K01929; EC 6.3.2.10]
